Peptidoglycan recycling in Gluconobacter morbifer G707

Class: Cell wall biogenesis. Proteins placed by automatic annotation (unreviewed entries).

Member: anhydro-N-acetylmuramic acid kinase (EC 2.7.1.170). Genes: anmK (GMO_24210, G6XM21)
  1,6-anhydro-N-acetyl-beta-muramate + ATP + H2O = N-acetyl-D-muramate 6-phosphate + ADP + H(+) [RHEA:24952]
